L-cysteine biosynthesis in Noviherbaspirillum saxi

Class: Amino-acid biosynthesis. Proteins placed by automatic annotation (unreviewed entries).

Sub-pathway: L-cysteine from L-serine
Step 1 of 2: serine O-acetyltransferase (EC 2.3.1.30). Genes: cysE (D3871_01870, A0A3A3FYV4)
  L-serine + acetyl-CoA = O-acetyl-L-serine + CoA [RHEA:24560]
Step 2 of 2: cysteine synthase (EC 2.5.1.47). Genes: cysM (D3871_04925, A0A3A3FRR1)
  O-acetyl-L-serine + hydrogen sulfide = L-cysteine + acetate [RHEA:14829]
